1-deoxy-D-xylulose 5-phosphate biosynthesis in Streptomyces triticagri

Class: Metabolic intermediate biosynthesis. Proteins placed by automatic annotation (unreviewed entries).

Sub-pathway: 1-deoxy-D-xylulose 5-phosphate from D-glyceraldehyde 3-phosphate and pyruvate
Step 1 of 1: 1-deoxy-D-xylulose-5-phosphate synthase (EC 2.2.1.7). Genes: dxs (DY218_23915, A0A372LZJ9), dxs (DY218_04730, A0A372MA47)
  D-glyceraldehyde 3-phosphate + pyruvate + H(+) = 1-deoxy-D-xylulose 5-phosphate + CO2 [RHEA:12605]
